Pyruvate metabolism - Sulfurimonas aquatica
KEGG pathway saqt00620
Organism: Sulfurimonas aquatica (Prokaryotes > Bacteria > Campylobacterota > Sulfurimonas)
The steps and any description are KEGG's general ones. This genome's genes are matched to them by orthology.
Class: Metabolism > Carbohydrate metabolism

Phosphate acetyltransferase-acetate kinase pathway, acetyl-CoA => acetate (module M00579, complete in this genome):
(1) Acetyl-CoA <=> Acetyl phosphate. Acetyl-CoA + Orthophosphate <=> CoA + Acetyl phosphate (R00230, EC 2.3.1.8). Catalysed by phosphate acetyltransferase: GJV85_03360.
(2) Acetyl phosphate <=> Acetate. ATP + Acetate <=> ADP + Acetyl phosphate (R00315, EC 2.7.2.1). Catalysed by acetate kinase: GJV85_03365.

Further reactions:
* Pyruvate <=> Acetyl-CoA. 2 Reduced ferredoxin + Acetyl-CoA + CO2 + 2 H+ <=> 2 Oxidized ferredoxin + Pyruvate + CoA (R01196, EC 1.2.7.1). Catalysed by pyruvate ferredoxin oxidoreductase alpha subunit: GJV85_10640, GJV85_10740, GJV85_10765, GJV85_10965; pyruvate ferredoxin oxidoreductase beta subunit: GJV85_10635, GJV85_10735, GJV85_10760, GJV85_10970; pyruvate ferredoxin oxidoreductase delta subunit: GJV85_10960; pyruvate ferredoxin oxidoreductase gamma subunit: GJV85_10630, GJV85_10730, GJV85_10755, GJV85_10955; pyruvate-ferredoxin/flavodoxin oxidoreductase: nifJ (GJV85_11305).
* Pyruvate <=> Acetyl-CoA. Pyruvate + CoA + Oxidized flavodoxin <=> Acetyl-CoA + CO2 + Reduced flavodoxin (R10866, EC 1.2.8.1). Catalysed by pyruvate-ferredoxin/flavodoxin oxidoreductase: nifJ.
* Oxaloacetate <=> (S)-Malate. (S)-Malate + NAD+ <=> Oxaloacetate + NADH + H+ (R00342, EC 1.1.1.37). Catalysed by malate dehydrogenase: mdh (GJV85_06690).
* Pyruvate <=> Phosphoenolpyruvate. ATP + Pyruvate + H2O <=> AMP + Phosphoenolpyruvate + Orthophosphate (R00199, EC 2.7.9.2). Catalysed by pyruvate, water dikinase: ppsA (GJV85_00595).
* Phosphoenolpyruvate => Pyruvate. ATP + Pyruvate <=> ADP + Phosphoenolpyruvate (R00200, EC 2.7.1.40). Catalysed by pyruvate kinase: pyk (GJV85_04615).
* Acetate <=> Acetyl adenylate. ATP + Acetate <=> Diphosphate + Acetyl adenylate (R00316, EC 6.2.1.1). Catalysed by acetyl-CoA synthetase: acs (GJV85_04910).
* Acetyl adenylate <=> Acetyl-CoA. Acetyl adenylate + CoA <=> AMP + Acetyl-CoA (R00236, EC 6.2.1.1). Catalysed by acetyl-CoA synthetase: acs.
* Pyruvate => Oxaloacetate. ATP + Pyruvate + HCO3- <=> ADP + Orthophosphate + Oxaloacetate (R00344, EC 6.4.1.1). Catalysed by pyruvate carboxylase subunit A: GJV85_10660; pyruvate carboxylase subunit B: GJV85_05470.
* Acetyl-CoA => Malonyl-CoA. ATP + Acetyl-CoA + HCO3- <=> ADP + Orthophosphate + Malonyl-CoA (R00742, EC 6.4.1.2). Catalysed by acetyl-CoA carboxylase carboxyl transferase subunit alpha: accA (GJV85_02945); acetyl-CoA carboxylase carboxyl transferase subunit beta: GJV85_07030.
* Acetyl-CoA => alpha-Isopropylmalate. alpha-Isopropylmalate + CoA <=> Acetyl-CoA + 3-Methyl-2-oxobutanoic acid + H2O (R01213, EC 2.3.3.13). Catalysed by 2-isopropylmalate synthase: leuA (GJV85_11635).
* Oxaloacetate <=> Phosphoenolpyruvate. ATP + Oxaloacetate <=> ADP + Phosphoenolpyruvate + CO2 (R00341, EC 4.1.1.49). Catalysed by phosphoenolpyruvate carboxykinase (ATP): pckA (GJV85_10890).
* Phosphoenolpyruvate => Pyruvate. Nucleoside triphosphate + Pyruvate <=> NDP + Phosphoenolpyruvate (R02320, EC 2.7.1.40). Catalysed by pyruvate kinase: pyk.
* Oxaloacetate => Pyruvate. Oxaloacetate + 2 Sodium cation <=> Pyruvate + CO2 + 2 Sodium cation (R12212, EC 7.2.4.2). Catalysed by oxaloacetate decarboxylase (Na+ extruding) subunit gamma: GJV85_05465; carboxybiotin decarboxylase: GJV85_05475.
* (S)-Malate <=> Fumarate. (S)-Malate <=> Fumarate + H2O (R01082, EC 4.2.1.2). Catalysed by fumarate hydratase, class II: fumC (GJV85_06685).
* Fumarate => Succinate. Quinone + Succinate <=> Hydroquinone + Fumarate (R02164, EC 1.3.5.1). Catalysed by succinate dehydrogenase flavoprotein subunit: GJV85_04580; succinate dehydrogenase iron-sulfur subunit: GJV85_04585; succinate dehydrogenase subunit C: GJV85_04575.
* (S)-Malate <=> Oxaloacetate. (S)-Malate + FAD <=> Oxaloacetate + FADH2 (R01257, EC 1.1.5.4). Catalysed by malate dehydrogenase (quinone): GJV85_01220.
* (R)-S-Lactoylglutathione => (R)-Lactate. (R)-S-Lactoylglutathione + H2O <=> Glutathione + (R)-Lactate (R01736, EC 3.1.2.6). Catalysed by hydroxyacylglutathione hydrolase: GJV85_08165.

Compounds on the reference map, across all species:
Pyruvate; Acetyl-CoA; Acetate; Oxaloacetate; Succinate; Formate; Thiamin diphosphate; Phosphoenolpyruvate; Malonyl-CoA; Acetaldehyde; Fumarate; (S)-Malate; (S)-Lactate; Acetyl phosphate; (R)-Lactate; Acetoacetyl-CoA; (S)-Lactaldehyde; Ethanol; Methylglyoxal; (R)-Lactaldehyde; (R)-2-Hydroxybutane-1,2,4-tricarboxylate; (R)-2-Ethylmalate; alpha-Isopropylmalate; Acetylenedicarboxylate; (R)-S-Lactoylglutathione; 2-Hydroxyethylenedicarboxylate; 2-(alpha-Hydroxyethyl)thiamine diphosphate; Acetyl adenylate; 2-Propylmalate; Enzyme N6-(lipoyl)lysine; Enzyme N6-(dihydrolipoyl)lysine; [Dihydrolipoyllysine-residue acetyltransferase] S-acetyldihydrolipoyllysine

Modules complete in this genome:
* Phosphate acetyltransferase-acetate kinase pathway, acetyl-CoA => acetate (M00579)
* Pyruvate oxidation, pyruvate => acetyl-CoA (M00307)

Related pathways:
* Glycolysis / Gluconeogenesis; Citrate cycle (TCA cycle); Fatty acid biosynthesis; Alanine, aspartate and glutamate metabolism; Glycine, serine and threonine metabolism; Valine, leucine and isoleucine biosynthesis; Lysine biosynthesis; Glyoxylate and dicarboxylate metabolism; Propanoate metabolism; Butanoate metabolism; Nicotinate and nicotinamide metabolism
